Citrate cycle (TCA cycle) - Bacillus zhangzhouensis
KEGG pathway bzh00020
Organism: Bacillus zhangzhouensis (Prokaryotes > Bacteria > Bacilli > Bacillus)
Projected from a reference pathway through KEGG orthologs, so not all of it need apply to this organism.
Only part of this genome's gene assignments is listed here.
Class: Metabolism > Carbohydrate metabolism

The citrate cycle (TCA cycle, Krebs cycle) is an important aerobic pathway for the final steps of the oxidation of carbohydrates and fatty acids. The cycle starts with acetyl-CoA, the activated form of acetate, derived from glycolysis and pyruvate oxidation for carbohydrates and from beta oxidation of fatty acids. The two-carbon acetyl group in acetyl-CoA is transferred to the four-carbon compound of oxaloacetate to form the six-carbon compound of citrate. In a series of reactions two carbons in citrate are oxidized to CO2 and the reaction pathway supplies NADH for use in the oxidative phosphorylation and other metabolic processes. The pathway also supplies important precursor metabolites including 2-oxoglutarate. At the end of the cycle the remaining four-carbon part is transformed back to oxaloacetate. According to the genome sequence data, many organisms seem to lack genes for the full cycle, but contain genes for specific segments.

Citrate cycle, second carbon oxidation, 2-oxoglutarate => oxaloacetate (module M00011, complete in this genome):
(1) 2-Oxoglutarate + Enzyme N6-(lipoyl)lysine => [Dihydrolipoyllysine-residue succinyltransferase] S-succinyldihydrolipoyllysine. 2-Oxoglutarate + Thiamin diphosphate <=> 3-Carboxy-1-hydroxypropyl-ThPP + CO2 (R00621, EC 1.2.4.2). Catalysed by 2-oxoglutarate dehydrogenase E1 component: sucA (NF868_08365). Then: 3-Carboxy-1-hydroxypropyl-ThPP + Enzyme N6-(lipoyl)lysine <=> [Dihydrolipoyllysine-residue succinyltransferase] S-succinyldihydrolipoyllysine + Thiamin diphosphate (R03316, EC 1.2.4.2). Catalysed by 2-oxoglutarate dehydrogenase E1 component: sucA. Alternatively: 2-Oxoglutarate + Enzyme N6-(lipoyl)lysine <=> [Dihydrolipoyllysine-residue succinyltransferase] S-succinyldihydrolipoyllysine + CO2 (R01700, EC 1.2.4.2). Catalysed by 2-oxoglutarate dehydrogenase E1 component: sucA.
(2) [Dihydrolipoyllysine-residue succinyltransferase] S-succinyldihydrolipoyllysine <=> Succinyl-CoA + Enzyme N6-(dihydrolipoyl)lysine. Succinyl-CoA + Enzyme N6-(dihydrolipoyl)lysine <=> CoA + [Dihydrolipoyllysine-residue succinyltransferase] S-succinyldihydrolipoyllysine (R02570, EC 2.3.1.61). Catalysed by 2-oxoglutarate dehydrogenase E2 component (dihydrolipoamide succinyltransferase): odhB (NF868_08360).
(3) Enzyme N6-(dihydrolipoyl)lysine <=> Enzyme N6-(lipoyl)lysine. Enzyme N6-(dihydrolipoyl)lysine + NAD+ <=> Enzyme N6-(lipoyl)lysine + NADH + H+ (R07618, EC 1.8.1.4). Catalysed by dihydrolipoyl dehydrogenase: lpdA (NF868_02305), lpdA (NF868_05465), lpdA (NF868_06305), lpdA (NF868_09740).
(4) Succinyl-CoA <=> Succinate. ATP + Succinate + CoA <=> ADP + Orthophosphate + Succinyl-CoA (R00405, EC 6.2.1.5). Catalysed by succinyl-CoA synthetase alpha subunit: sucD (NF868_07065); succinyl-CoA synthetase beta subunit: sucC (NF868_07060).
(5) Succinate <=> Fumarate. Quinone + Succinate <=> Hydroquinone + Fumarate (R02164, EC 1.3.5.1). Catalysed by succinate dehydrogenase flavoprotein subunit: sdhA (NF868_11700); succinate dehydrogenase iron-sulfur subunit: sdhB (NF868_11695).
(6) Fumarate <=> (S)-Malate. (S)-Malate <=> Fumarate + H2O (R01082, EC 4.2.1.2). Catalysed by fumarate hydratase, class II: fumC (NF868_13940).
(7) (S)-Malate <=> Oxaloacetate. (S)-Malate + NAD+ <=> Oxaloacetate + NADH + H+ (R00342, EC 1.1.1.37). Catalysed by malate dehydrogenase: mdh (NF868_11955).

Citrate cycle, first carbon oxidation, oxaloacetate => 2-oxoglutarate (module M00010, complete in this genome):
(1) Oxaloacetate + Acetyl-CoA <=> Citrate. Citrate + CoA <=> Acetyl-CoA + H2O + Oxaloacetate (R00351, EC 2.3.3.1, 2.3.3.5). Catalysed by citrate synthase: mmgD (NF868_08290), citZ (NF868_11965).
(2) Citrate <=> Isocitrate. Citrate <=> cis-Aconitate + H2O (R01325, EC 4.2.1.3). Catalysed by aconitate hydratase: acnA (NF868_07835). Then: Isocitrate <=> cis-Aconitate + H2O (R01900, EC 4.2.1.3). Catalysed by aconitate hydratase: acnA. Alternatively: Citrate <=> Isocitrate (R01324, EC 4.2.1.3). Catalysed by aconitate hydratase: acnA.
(3) Isocitrate => 2-Oxoglutarate. Isocitrate + NADP+ <=> Oxalosuccinate + NADPH + H+ (R01899, EC 1.1.1.42). Catalysed by isocitrate dehydrogenase: icd (NF868_11960). Then: Oxalosuccinate <=> 2-Oxoglutarate + CO2 (R00268, EC 1.1.1.42). Catalysed by isocitrate dehydrogenase: icd. Alternatively: Isocitrate + NADP+ <=> 2-Oxoglutarate + CO2 + NADPH + H+ (R00267, EC 1.1.1.42). Catalysed by isocitrate dehydrogenase: icd.

Pyruvate oxidation, pyruvate => acetyl-CoA (module M00307, complete in this genome):
(1) Pyruvate + Thiamin diphosphate => 2-(alpha-Hydroxyethyl)thiamine diphosphate. Pyruvate + Thiamin diphosphate <=> 2-(alpha-Hydroxyethyl)thiamine diphosphate + CO2 (R00014, EC 1.2.4.1). Catalysed by pyruvate dehydrogenase E1 component subunit alpha: pdhA (NF868_06290); pyruvate dehydrogenase E1 component subunit beta: pdhB (NF868_06295).
(2) 2-(alpha-Hydroxyethyl)thiamine diphosphate + Enzyme N6-(lipoyl)lysine <=> [Dihydrolipoyllysine-residue acetyltransferase] S-acetyldihydrolipoyllysine + Thiamin diphosphate (R03270, EC 1.2.4.1). Catalysed by pyruvate dehydrogenase E1 component subunit alpha: pdhA; pyruvate dehydrogenase E1 component subunit beta: pdhB.
(3) [Dihydrolipoyllysine-residue acetyltransferase] S-acetyldihydrolipoyllysine <=> Acetyl-CoA + Enzyme N6-(dihydrolipoyl)lysine. Acetyl-CoA + Enzyme N6-(dihydrolipoyl)lysine <=> CoA + [Dihydrolipoyllysine-residue acetyltransferase] S-acetyldihydrolipoyllysine (R02569, EC 2.3.1.12). Catalysed by pyruvate dehydrogenase E2 component (dihydrolipoyllysine-residue acetyltransferase): NF868_02300, NF868_05460, NF868_06300.
  Alternative to steps 1-3: Pyruvate => Acetyl-CoA. Pyruvate + CoA + NAD+ <=> Acetyl-CoA + CO2 + NADH + H+ (R00209, EC 1.2.1.104). Catalysed by pyruvate dehydrogenase E1 component subunit alpha: pdhA; pyruvate dehydrogenase E1 component subunit beta: pdhB; dihydrolipoyl dehydrogenase: lpdA; pyruvate dehydrogenase E2 component (dihydrolipoyllysine-residue acetyltransferase): NF868_02300, NF868_05460, NF868_06300.
(4) Enzyme N6-(dihydrolipoyl)lysine <=> Enzyme N6-(lipoyl)lysine. Reaction R07618 (lpdA), as in step 3 of module M00011.

Further reactions:
  Oxaloacetate => Phosphoenolpyruvate. ATP + Oxaloacetate <=> ADP + Phosphoenolpyruvate + CO2 (R00341, EC 4.1.1.49). Catalysed by phosphoenolpyruvate carboxykinase (ATP): pckA (NF868_12605).
  Pyruvate => Oxaloacetate. ATP + Pyruvate + HCO3- <=> ADP + Orthophosphate + Oxaloacetate (R00344, EC 6.4.1.1). Catalysed by pyruvate carboxylase: pyc (NF868_06410).

Modules complete in this genome:
  Citrate cycle, first carbon oxidation, oxaloacetate => 2-oxoglutarate (M00010)
  Citrate cycle, second carbon oxidation, 2-oxoglutarate => oxaloacetate (M00011)
  Gluconeogenesis, oxaloacetate => fructose-6P (M00003)
  Pyruvate oxidation, pyruvate => acetyl-CoA (M00307)
  Methylcitrate cycle (M00982)
